salvianin biosynthesis

Organism: Brassica oleracea var. capitata
Source: Boleracea_capitataCyc enzyme list, placed on PMN pathways by enzyme name (computationally predicted pathway/genome database)

Identifier: PWY-5268
Pathway class: Anthocyanin Biosynthesis
Part of: superpathway of anthocyanin biosynthesis (from pelargonidin 3-O-glucoside)
Linked pathways: pelargonidin-3-O-β-D-glucoside -> anthocyanin biosynthesis
Evidence in the reference record: computational

Summary (from the reference record of this pathway):
General background: Polyacylated anthocyanins are widespread among flowering plants as exemplified by salvianin (this pathway) and malonylshisonin (shisonin biosynthesis) found in Labiatae and cyanidin 3-O-(3'',6''-O-dimalonyl-β-glucopyranoside) detected in the Asteraceae. Salvianin, the predominant anthocyanin causing the scarlet flower coloration of Salvia splendens has two malonyl groups linked to the 4" and 6"-hydroxyl groups of the 5-glucosyl moiety [PMID 11809447]. Its biosynthesis represents a species-specific variety of the decoration of pelargonin (compare pelargonidin conjugates biosynthesis) that involves glucosylation and aromatic and aliphatic acylation to increase stability, solubility and color variation of the chromophoric anthocyanins [PMID 10066805] [PMID 10845463]. The varying flower coloration of Salvia has been investigated and found to be dependent on the distribution of anthocyanins, more precisely the backbone compounds that formed those anthocyanins. Red to pink-coloured flowers contained pelargonidin derived anthocyanins whereas blue and violet flowers were composed of delphinidin and cyanidin building blocks, respectively [PMID 11809447]. About the pathway: Pelargonidin 3-O-β-D-glucoside represents the starting compound that is stepwise converted into bisdemalonylsalvianin, the precursor for the aliphatic acylation with malonyl-CoA. Those reactions involve 5-O-glucosylation [PMID 10066805] and 3-aromatic acylation with caffeic acid [PMID 10845463] which may proceed via two parallel pathway branches. The exact metabolic succession is not known and possibly will depend on the species involved. Bisdemalonylsalvianin is further malonylated twice on its 5-O-glucosidic moiety which is carried out by two different regio-specific malonyltransferases [PMID 11598135] [PMID 15165190]. Both acyltransferases belong to the BAHD group [PMID 16616872] that constitutes a large family of acyl CoA-utilizing enzymes of high catalytic versatility which often includes numerous homologs of unknown biochemical functions [PMID 10712525]. Although acetyltransferases show low similarities with each other they possess highly conserved sequences indicating the evolvement from a common ancestral gene [PMID 9681034]. The reaction mechanism of the first enzyme, i.e. malonyl-CoA: anthocyanin 5-O-glucoside-6'''-O-malonyltransferase (Ss5MaT1) producing monodemalonylsalvianin has been studied in detail revealing a ternary complex mechanism where both substrates and the enzyme must form a complex before catalysis can take place [PMID 12578391]. The second malonylation forming salvianin is catalyzed by malonyl CoA: anthocyanin 5-O-glucoside-4'''-O-malonyltransferase (Ss5MaT2), an enzyme that despite its close substrate similarity evolved from a different branch of the BAHD family [PMID 15165190]. This enzyme is more related to acetyl-CoA:benzylalcohol acetyltransferase (BEAT) and thus differs from Ss5MaT1 associated with the anthocyanin acyltransferase (AAT) family.

Reactions in order:
1. pelargonidin-3-O-β-D-glucoside + UDP-α-D-glucose => pelargonidin-3,5-di-O-β-D-glucoside + UDP (EC 2.4.1; RXN-7828)
   no enzyme is linked to this step in the database
2. pelargonidin-3-O-β-D-glucoside + (E)-caffeoyl-CoA => pelargonidin 3-O-β-D-caffeoylglucoside + pelargonidin 3-O-β-D-caffeoylglucoside + coenzyme A (EC 2.3.1; RXN-7997)
   no enzyme is linked to this step in the database
3. UDP-α-D-glucose + pelargonidin 3-O-β-D-caffeoylglucoside => bisdemalonylsalvianin + UDP (EC 2.4.1; RXN-8140)
   no enzyme is linked to this step in the database
4. pelargonidin-3,5-di-O-β-D-glucoside + (E)-caffeoyl-CoA => bisdemalonylsalvianin + coenzyme A (EC 2.3.1; RXN-8138)
   no enzyme is linked to this step in the database
   follows step 1
5. bisdemalonylsalvianin + malonyl-CoA => coenzyme A + monodemalonylsalvianin (EC 2.3.1.172; 2.3.1.172-RXN)
   enzyme: malonyl-CoA:pelargonidin-3-O-(6-caffeoyl-beta-D-glucoside)-5-O-beta-D-glucoside 6-O-malonyltransferase, encoded by Bol032283
   follows step 3
6. monodemalonylsalvianin + malonyl-CoA => salvianin + coenzyme A (EC 2.3.1.214; RXN-8139)
   enzyme: anthocyanin 5-O-glucoside-4'''-O-malonyltransferase, encoded by Bol036219

Genes (2): Bol032283, Bol036219
